Pathway: Caprolactam degradation - Agromyces larvae
KEGG pathway alav00930
Organism: Agromyces larvae (Prokaryotes > Bacteria > Actinomycetota > Agromyces)
Projected from a reference pathway through KEGG orthologs, so not all of it need apply to this organism.
Class: Metabolism > Xenobiotics biodegradation and metabolism

[Reactions]
epsilon-Caprolactone => 6-Hydroxyhexanoic acid. epsilon-Caprolactone + H2O <=> 6-Hydroxyhexanoic acid (R03751, EC 3.1.1.17, 3.1.1.83). Catalysed by gluconolactonase: MTO99_08380; epsilon-lactone hydrolase: MTO99_02470.
Adipate semialdehyde => Adipate. Adipate semialdehyde + NADP+ + H2O <=> Adipate + NADPH + H+ (R05099, EC 1.2.1.4). Catalysed by NADP-dependent aldehyde dehydrogenase: MTO99_18995.
5-Carboxy-2-pentenoyl-CoA => (3S)-3-Hydroxyadipyl-CoA. 5-Carboxy-2-pentenoyl-CoA + H2O <=> (3S)-3-Hydroxyadipyl-CoA (R06942, EC 4.2.1.17). Catalysed by 3-hydroxyacyl-CoA dehydrogenase / enoyl-CoA hydratase / 3-hydroxybutyryl-CoA epimerase: MTO99_12790.
(3S)-3-Hydroxyadipyl-CoA => 3-Oxoadipyl-CoA. (3S)-3-Hydroxyadipyl-CoA + NAD+ <=> 3-Oxoadipyl-CoA + NADH + H+ (R06941, EC 1.1.1.35). Catalysed by 3-hydroxyacyl-CoA dehydrogenase / enoyl-CoA hydratase / 3-hydroxybutyryl-CoA epimerase: MTO99_12790.
